One subsystem of 16bestgem Ectocarpus fasciculatus MALE, a genome-scale metabolic model of Ectocarpus fasciculatus: 4 reactions and 5 genes.

- vitamin K 2,3-epoxide + a protein with reduced L-cysteine residues -> phylloquinone + H2O + a protein with a disulfide bond in the cytosol. 2-Methyl-3-phytyl-1,4-naphthoquinone:oxidized-dithiothreitol, encoded by E_fasciculatus_M_contig73_17015_1.
- NAD(P)H + phylloquinone + H+ -> NAD(P)+ + phylloquinol in the cytosol. RXN-19671, encoded by (E_fasciculatus_M_contig183_5549_1) or (E_fasciculatus_M_contig13_2708_1 and E_fasciculatus_M_contig13_2709_1).
- CO2 + a [protein]-α-L-glutamate + phylloquinol + dioxygen -> a [protein] 4-carboxy-L-glutamate + vitamin K 2,3-epoxide + H+ + H2O in the cytosol. gamma-glutamyl carboxylase, encoded by E_fasciculatus_M_contig22_7424_1.
- phylloquinone + a protein with reduced L-cysteine residues -> phylloquinol + a protein with a disulfide bond in the cytosol. RXN-19672, encoded by E_fasciculatus_M_contig73_17015_1.

Subsystem: vitamin K-epoxide cycle